Organism: Cannabis sativa

Inferred computationally, by protein orthology, from the curated rice pathway; names of forms and residue numbers follow that pathway's proteins.

Steps, following the curated links (steps without a link are placed after those that make their inputs):

(1) Formation of L-Gln from L-Glu in plastid
Reaction: ATP + L-Glu + NH3 => ADP + L-Gln + Pi
Compartment: plastid stroma
Catalyst: LOC115722196, glutamine synthetase activity (EC 6.3.1.2)
Where:
  L-Glu = L-glutamate(1-)
  L-Gln = L-glutamine zwitterion
Followed by: step 2

(2) Conversion of L-Gln to L-Glu catalyzed by Fd-GOGAT
Reaction: 2OG + a reduced ferredoxin + L-Gln => an oxidized ferredoxin + L-Glu
Compartment: plastid stroma
Catalyst: LOC115699366 [chloroplast stroma], glutamate synthase (ferredoxin) activity (EC 1.4.7.1)
Where:
  2OG = 2-oxoglutarate(2-)

(3) Formation of L-Gln from L-Glu in cytosol
Reaction: NH3 + ATP + L-Glu => ADP + L-Gln + Pi
Compartment: cytosol
Catalyst: LOC115715831, glutamine synthetase activity (EC 6.3.1.2)
Leads on, in another pathway, to: L-glutamine+2-oxaloglutarate+ 2 reduced ferredoxins->2 L-glutamate+2 oxidized ferredoxins

Members (3): LOC115699366, LOC115715831, LOC115722196

Name of the pathway: Ammonia assimilation cycle
Plant Reactome R-CSC-1119443; GO: ammonia assimilation cycle (GO:0019676)

Parent pathway: Inorganic nutrients metabolism